Glycerol degradation via glycerol kinase pathway in Kutzneria viridogrisea DSM 43870

Class: Polyol metabolism. Proteins placed by automatic annotation (unreviewed entries).

Sub-pathway: sn-glycerol 3-phosphate from glycerol
Step 1 of 1: glycerol kinase (EC 2.7.1.30). Genes: glpK (KALB_2799, W5W5L3), glpK (KALB_7980, W5WKE5)
  glycerol + ATP = sn-glycerol 3-phosphate + ADP + H(+) [RHEA:21644]
